# Ubiquinone and other terpenoid-quinone biosynthesis - Pteropus alecto (black flying fox)
KEGG pathway pale00130
Organism: Pteropus alecto (black flying fox) (Eukaryotes > Animals > Mammals > Chiroptera)
Derived from the reference map by orthology, which does not show that the pathway is active here.
Class: Metabolism > Metabolism of cofactors and vitamins

Ubiquinone biosynthesis, eukaryotes, 4-hydroxybenzoate + polyprenyl-PP => ubiquinone (module M00128, complete in this genome):
(1) 4-Hydroxybenzoate + all-trans-Polyprenyl diphosphate => 4-Hydroxy-3-polyprenylbenzoate. all-trans-Polyprenyl diphosphate + 4-Hydroxybenzoate <=> 4-Hydroxy-3-polyprenylbenzoate + Diphosphate (R05000, EC 2.5.1.39). Catalysed by 4-hydroxybenzoate polyprenyltransferase: COQ2 (102889383).
(2) 4-Hydroxy-3-polyprenylbenzoate => 3,4-Dihydroxy-5-polyprenylbenzoate. 4-Hydroxy-3-polyprenylbenzoate + 2 Reduced [2Fe-2S] ferredoxin + Oxygen + 2 H+ <=> 3,4-Dihydroxy-5-polyprenylbenzoate + 2 Oxidized [2Fe-2S] ferredoxin + H2O (R08770, EC 1.14.15.45). Catalysed by 4-hydroxy-3-polyprenylbenzoate 5-hydroxylase / 2-methoxy-6-polyprenylphenol 4-hydroxylase: COQ6 (102885714).
(3) 3,4-Dihydroxy-5-polyprenylbenzoate => 3-Methoxy-4-hydroxy-5-polyprenylbenzoate. 3,4-Dihydroxy-5-polyprenylbenzoate + S-Adenosyl-L-methionine <=> 3-Methoxy-4-hydroxy-5-polyprenylbenzoate + S-Adenosyl-L-homocysteine (R08771, EC 2.1.1.114). Catalysed by polyprenyldihydroxybenzoate methyltransferase / 3-demethylubiquinol 3-O-methyltransferase: COQ3 (102878048).
(4) 3-Methoxy-4-hydroxy-5-polyprenylbenzoate => 2-Polyprenyl-6-methoxyphenol. 3-Methoxy-4-hydroxy-5-polyprenylbenzoate <=> 2-Polyprenyl-6-methoxyphenol + CO2 (R08772, EC 4.1.1.130). Catalysed by 4-hydroxy-3-methoxy-5-polyprenylbenzoate decarboxylase: COQ4 (102898277).
(5) 2-Polyprenyl-6-methoxyphenol => 2-Methoxy-6-all-trans-polyprenyl-1,4-benzoquinol. 2-Polyprenyl-6-methoxyphenol + 2 Reduced [2Fe-2S] ferredoxin + Oxygen + 2 H+ <=> 2-Methoxy-6-all-trans-polyprenyl-1,4-benzoquinol + 2 Oxidized [2Fe-2S] ferredoxin + H2O (R13426, EC 1.14.15.46). Catalysed by 4-hydroxy-3-polyprenylbenzoate 5-hydroxylase / 2-methoxy-6-polyprenylphenol 4-hydroxylase: COQ6.
(6) 2-Methoxy-6-all-trans-polyprenyl-1,4-benzoquinol => 5-Methoxy-2-methyl-3-(all-trans-polyprenyl)benzene-1,4-diol. S-Adenosyl-L-methionine + 2-Methoxy-6-all-trans-polyprenyl-1,4-benzoquinol <=> S-Adenosyl-L-homocysteine + 5-Methoxy-2-methyl-3-(all-trans-polyprenyl)benzene-1,4-diol (R09737, EC 2.1.1.201). Catalysed by 2-methoxy-6-polyprenyl-1,4-benzoquinol methylase: COQ5 (102889798).
(7) 5-Methoxy-2-methyl-3-(all-trans-polyprenyl)benzene-1,4-diol <=> 2-Polyprenyl-3-methyl-6-methoxy-1,4-benzoquinone. Reaction R13456. No gene is listed for this step.
(8) 2-Polyprenyl-3-methyl-6-methoxy-1,4-benzoquinone => 2-Polyprenyl-3-methyl-5-hydroxy-6-methoxy-1,4-benzoquinone. 2-Polyprenyl-3-methyl-6-methoxy-1,4-benzoquinone + NADH + Oxygen <=> 2-Polyprenyl-3-methyl-5-hydroxy-6-methoxy-1,4-benzoquinone + NAD+ + H2O (R13408, EC 1.14.13.253). Catalysed by 3-demethoxyubiquinone 3-hydroxylase (NADH): COQ7 (102886648).
(9) 2-Polyprenyl-3-methyl-5-hydroxy-6-methoxy-1,4-benzoquinone <=> Ubiquinone. 2-Polyprenyl-3-methyl-5-hydroxy-6-methoxy-1,4-benzoquinone + S-Adenosyl-L-methionine <=> Ubiquinone + S-Adenosyl-L-homocysteine (R08781, EC 2.1.1.64). Catalysed by polyprenyldihydroxybenzoate methyltransferase / 3-demethylubiquinol 3-O-methyltransferase: COQ3.

Further reactions:
- 5-Methoxy-2-methyl-3-(all-trans-polyprenyl)benzene-1,4-diol => 3-Demethylubiquinol. 5-Methoxy-2-methyl-3-(all-trans-polyprenyl)benzene-1,4-diol + Reduced acceptor + Oxygen <=> 3-Demethylubiquinol + Acceptor + H2O (R12067, EC 1.14.99.60). Catalysed by 3-demethoxyubiquinol 3-hydroxylase: COQ7.
- Phylloquinol => Vitamin K1 epoxide. Gla protein + Vitamin K1 epoxide + H2O <=> Gla protein precursor + Phylloquinol + CO2 + Oxygen (R05144, EC 4.1.1.90). Catalysed by vitamin K-dependent gamma-carboxylase: GGCX (102898204).
- Vitamin K1 epoxide => Phylloquinone. Phylloquinone + Oxidized dithiothreitol + H2O <=> Vitamin K1 epoxide + Dithiothreitol (R03511, EC 1.17.4.4). Catalysed by vitamin-K-epoxide reductase (warfarin-sensitive): VKORC1L1 (102880782), VKORC1 (102886750).
- Phylloquinone => Phylloquinol. Phylloquinone + NADH + H+ <=> Phylloquinol + NAD+ (R03816, EC 1.6.5.2). Catalysed by NAD(P)H dehydrogenase (quinone): NQO1 (102889138).
- Links 2-Polyprenyl-3-methyl-6-methoxy-1,4-benzoquinone and 2-Polyprenyl-3-methyl-5-hydroxy-6-methoxy-1,4-benzoquinone. 2-Polyprenyl-3-methyl-6-methoxy-1,4-benzoquinone + Reduced acceptor + Oxygen <=> 2-Polyprenyl-3-methyl-5-hydroxy-6-methoxy-1,4-benzoquinone + Acceptor + H2O (R08775, EC 1.14.13.-). Catalysed by 3-demethoxyubiquinol 3-hydroxylase: COQ7.
- Menaquinol => 2,3-Epoxymenaquinone. 2,3-Epoxymenaquinone + Gla protein + H2O <=> Menaquinol + Gla protein precursor + CO2 + Oxygen (R09991, EC 4.1.1.90). Catalysed by vitamin K-dependent gamma-carboxylase: GGCX.
- 2,3-Epoxymenaquinone => Menaquinone. 2,3-Epoxymenaquinone + Dithiothreitol <=> Menaquinone + Oxidized dithiothreitol + H2O (R09992, EC 1.17.4.4). Catalysed by vitamin-K-epoxide reductase (warfarin-sensitive): VKORC1L1, VKORC1.
- Menaquinone => Menaquinol. Menaquinone + H+ + NADH <=> Menaquinol + NAD+ (R02964, EC 1.6.5.2). Catalysed by NAD(P)H dehydrogenase (quinone): NQO1.
- L-Tyrosine => 3-(4-Hydroxyphenyl)pyruvate. L-Tyrosine + 2-Oxoglutarate <=> 3-(4-Hydroxyphenyl)pyruvate + L-Glutamate (R00734, EC 2.6.1.5). Catalysed by tyrosine aminotransferase: TAT (102892915).
- 3-(4-Hydroxyphenyl)pyruvate => Homogentisate. 3-(4-Hydroxyphenyl)pyruvate + Oxygen <=> Homogentisate + CO2 (R02521, EC 1.13.11.27). Catalysed by 4-hydroxyphenylpyruvate dioxygenase: HPD (102878890).
- 2-Hexaprenyl-3-methyl-5-hydroxy-6-methoxy-1,4-benzoquinone => Ubiquinone. 2-Hexaprenyl-3-methyl-5-hydroxy-6-methoxy-1,4-benzoquinone + S-Adenosyl-L-methionine <=> Ubiquinone-6 + S-Adenosyl-L-homocysteine (R02175, EC 2.1.1.64). Catalysed by polyprenyldihydroxybenzoate methyltransferase / 3-demethylubiquinol 3-O-methyltransferase: COQ3.
- S-Adenosyl-L-methionine + 3-Demethylubiquinone-9 <=> S-Adenosyl-L-homocysteine + Ubiquinone-9 (R07235, EC 2.1.1.64). Catalysed by polyprenyldihydroxybenzoate methyltransferase / 3-demethylubiquinol 3-O-methyltransferase: COQ3.
- 2-Polyprenyl-6-methoxyphenol + Oxygen <=> 2-Polyprenyl-6-methoxy-1,4-benzoquinone + H2O (R08773, EC 1.14.13.-). Catalysed by 4-hydroxy-3-polyprenylbenzoate 5-hydroxylase / 2-methoxy-6-polyprenylphenol 4-hydroxylase: COQ6.
- 2-Polyprenyl-6-methoxy-1,4-benzoquinone + S-Adenosyl-L-methionine <=> 2-Polyprenyl-3-methyl-6-methoxy-1,4-benzoquinone + S-Adenosyl-L-homocysteine (R08774). Catalysed by 2-methoxy-6-polyprenyl-1,4-benzoquinol methylase: COQ5.

Modules complete in this genome:
- Ubiquinone biosynthesis, eukaryotes, 4-hydroxybenzoate + polyprenyl-PP => ubiquinone (M00128)
